# Ascorbate and aldarate metabolism - Brevibacterium sp. CS2
KEGG pathway bri00053
Organism: Brevibacterium sp. CS2 (Prokaryotes > Bacteria > Actinomycetota > Brevibacterium)
The steps and any description are KEGG's general ones. This genome's genes are matched to them by orthology.
Class: Metabolism > Carbohydrate metabolism

## Reactions
* UDP-glucose => UDP-glucuronate. UDP-glucose + H2O + 2 NAD+ <=> UDP-glucuronate + 2 NADH + 2 H+ (R00286, EC 1.1.1.22). Catalysed by UDPglucose 6-dehydrogenase: FDF13_12155.
* L-Galactose => L-Galactono-1,4-lactone. L-Galactose + NAD+ <=> L-Galactono-1,4-lactone + NADH + H+ (R07675, EC 1.1.1.122). Catalysed by D-threo-aldose 1-dehydrogenase: FDF13_08190.
* D-Glucuronolactone <=> D-Glucarate. D-Glucuronolactone + NAD+ + 2 H2O <=> D-Glucarate + NADH + H+ (R02957, EC 1.2.1.3). Catalysed by aldehyde dehydrogenase (NAD+): FDF13_05535, FDF13_06180.
* 2,5-Dioxopentanoate <=> 2-Oxoglutarate. 2,5-Dioxopentanoate + NADP+ + H2O <=> 2-Oxoglutarate + NADPH + H+ (R00264, EC 1.2.1.3). Catalysed by aldehyde dehydrogenase (NAD+): FDF13_05535, FDF13_06180.

## Compounds on the reference map, across all species
Pyruvate; 2-Oxoglutarate; UDP-glucose; Ascorbate; GDP-mannose; myo-Inositol; UDP-glucuronate; D-Glucuronate; D-Arabinose; D-Xylulose 5-phosphate; L-Arabinose; D-Galacturonate; 2,5-Dioxopentanoate; L-Arabinonate; D-Tagaturonate; UDP-D-galacturonate; 3-Dehydro-L-gulonate; D-Arabinono-1,4-lactone; 5-Dehydro-4-deoxy-D-glucarate; 2-Dehydro-3-deoxy-L-arabinonate; L-Gulonate; D-Glucarate; D-Arabinonate; D-Galactarate; L-Gulono-1,4-lactone; Monodehydroascorbate; L-Ribulose 5-phosphate; L-Arabinono-1,4-lactone; L-Galactono-1,4-lactone; 2-Hydroxy-3-oxopropanoate; Threonate; L-Galactose; GDP-L-galactose; D-Glucuronolactone; beta-D-Glucuronoside; 3-Dehydro-L-threonate; L-xylo-Hexulonolactone; L-Xylulose 5-phosphate; 2-Dehydro-3-deoxy-D-xylonate; 2-Dehydro-3-deoxy-D-glucarate; 1-Phospho-alpha-D-galacturonate; (4R,5S)-4,5,6-Trihydroxy-2,3-dioxohexanoate; D-Glucuronate 1-phosphate; L-Xylonate; L-Lyxonate; Dehydroascorbate; Dehydro-D-arabinono-1,4-lactone; 3-Dehydro-L-gulonate 6-phosphate; L-Gulose; L-Gulose 1-phosphate; GDP-L-gulose; beta-L-Galactose 1-phosphate; L-Galactonate; L-Ascorbate 6-phosphate; D-Galactaro-1,5-lactone; D-Galactaro-1,4-lactone; L-Galactono-1,5-lactone

## Related pathways
* Citrate cycle (TCA cycle); Pentose and glucuronate interconversions; Fructose and mannose metabolism; Amino sugar and nucleotide sugar metabolism; Glyoxylate and dicarboxylate metabolism
